Lipoprotein biosynthesis (diacylglyceryl transfer) in Naumannella cuiyingiana

Class: Protein modification. Proteins placed by automatic annotation (unreviewed entries).

Member: phosphatidylglycerol--prolipoprotein diacylglyceryl transferase (EC 2.5.1.145). Genes: lgt (GGQ54_000183, A0A7Z0D682)
  L-cysteinyl-[prolipoprotein] + a 1,2-diacyl-sn-glycero-3-phospho-(1'-sn-glycerol) = an S-1,2-diacyl-sn-glyceryl-L-cysteinyl-[prolipoprotein] + sn-glycerol 1-phosphate + H(+) [RHEA:56712]
